Lipoprotein biosynthesis (diacylglyceryl transfer) in Neiella litorisoli

Class: Protein modification. Proteins placed by automatic annotation (unreviewed entries).

Member: phosphatidylglycerol--prolipoprotein diacylglyceryl transferase (EC 2.5.1.145). Genes: lgt (IC617_05350, A0A8J6UPM3)
  L-cysteinyl-[prolipoprotein] + a 1,2-diacyl-sn-glycero-3-phospho-(1'-sn-glycerol) = an S-1,2-diacyl-sn-glyceryl-L-cysteinyl-[prolipoprotein] + sn-glycerol 1-phosphate + H(+) [RHEA:56712]
